Organism: Vibrio tapetis subsp. tapetis. Proteins placed by automatic annotation (unreviewed entries).

Sub-pathway: dTMP from thymine
Step 1 of 2: thymidine phosphorylase (EC 2.4.2.4); pyrimidine-nucleoside phosphorylase (EC 2.4.2.2). Genes: deoA (VTAP4600_A1560, A0A2N8ZCB6)
  thymidine + phosphate = 2-deoxy-alpha-D-ribose 1-phosphate + thymine [RHEA:16037]

Pathway: dTMP biosynthesis via salvage pathway (pyrimidine metabolism) in Vibrio tapetis subsp. tapetis.
